# Butanoate metabolism - Rahnella aquatilis CIP 78.65 = ATCC 33071
KEGG pathway raq00650
Organism: Rahnella aquatilis CIP 78.65 = ATCC 33071 (Prokaryotes > Bacteria > Enterobacteria > Rahnella)
Genes are placed on KEGG's reference pathway by orthology. The organism may not use every step.
Class: Metabolism > Carbohydrate metabolism

GABA (gamma-Aminobutyrate) shunt (module M00027, partly present)
1) L-Glutamate => 4-Aminobutanoate. Reaction R00261. No gene is listed for this step.
2) 4-Aminobutanoate <=> Succinate semialdehyde. 4-Aminobutanoate + 2-Oxoglutarate <=> Succinate semialdehyde + L-Glutamate (R01648, EC 2.6.1.19). Catalysed by 4-aminobutyrate aminotransferase: Rahaq2_4710.
3) Succinate semialdehyde => Succinate. Succinate semialdehyde + NAD+ + H2O <=> Succinate + NADH + H+ (R00713, EC 1.2.1.16, 1.2.1.24). Catalysed by succinate-semialdehyde dehydrogenase / glutarate-semialdehyde dehydrogenase: Rahaq2_2732, Rahaq2_3091, Rahaq2_4104; succinate-semialdehyde dehydrogenase: Rahaq2_4729, Rahaq2_5060. Alternatively: Succinate semialdehyde + NADP+ + H2O <=> Succinate + NADPH + H+ (R00714, EC 1.2.1.16, 1.2.1.79). Catalysed by succinate-semialdehyde dehydrogenase / glutarate-semialdehyde dehydrogenase: Rahaq2_2732, Rahaq2_3091, Rahaq2_4104; succinate-semialdehyde dehydrogenase: Rahaq2_4729, Rahaq2_5060.

Further reactions
Succinate <=> Fumarate. Quinone + Succinate <=> Hydroquinone + Fumarate (R02164, EC 1.3.5.1). Catalysed by succinate dehydrogenase flavoprotein subunit: Rahaq2_3182; succinate dehydrogenase iron-sulfur subunit: Rahaq2_3181; succinate dehydrogenase cytochrome b subunit: Rahaq2_3184; succinate dehydrogenase membrane anchor subunit: Rahaq2_3183; succinate dehydrogenase flavoprotein subunit: Rahaq2_0440; succinate dehydrogenase iron-sulfur subunit: Rahaq2_0439; succinate dehydrogenase subunit C: Rahaq2_0438; succinate dehydrogenase subunit D: Rahaq2_0437.
Pyruvate => Acetyl-CoA. Acetyl-CoA + Formate <=> CoA + Pyruvate (R00212, EC 2.3.1.54). Catalysed by formate C-acetyltransferase: Rahaq2_1558.
Pyruvate => (S)-2-Acetolactate. (S)-2-Acetolactate + CO2 <=> 2 Pyruvate (R00226, EC 2.2.1.6). Catalysed by acetolactate synthase I/II/III large subunit: Rahaq2_3838, Rahaq2_3961, Rahaq2_4388; acetolactate synthase I/III small subunit: Rahaq2_3837; acetolactate synthase II small subunit: Rahaq2_4387.
(S)-2-Acetolactate => (R)-Acetoin. (S)-2-Acetolactate <=> (R)-Acetoin + CO2 (R02948, EC 4.1.1.5). Catalysed by acetolactate decarboxylase: Rahaq2_3960.
(R)-Acetoin <=> (R,R)-Butane-2,3-diol. (R,R)-Butane-2,3-diol + NAD+ <=> (R)-Acetoin + NADH + H+ (R02946, EC 1.1.1.4). Catalysed by meso-butanediol dehydrogenase / (S,S)-butanediol dehydrogenase / diacetyl reductase: Rahaq2_4978.
Diacetyl => (R)-Acetoin. (R)-Acetoin + NAD+ <=> Diacetyl + NADH + H+ (R02855, EC 1.1.1.303). Catalysed by meso-butanediol dehydrogenase / (S,S)-butanediol dehydrogenase / diacetyl reductase: Rahaq2_4978.
Diacetyl => (S)-Acetoin. Diacetyl + NADH + H+ <=> (S)-Acetoin + NAD+ (R09078, EC 1.1.1.304). Catalysed by meso-butanediol dehydrogenase / (S,S)-butanediol dehydrogenase / diacetyl reductase: Rahaq2_4978.
(S)-Acetoin <=> (S,S)-Butane-2,3-diol. (S,S)-Butane-2,3-diol + NAD+ <=> (S)-Acetoin + NADH + H+ (R03707, EC 1.1.1.76). Catalysed by meso-butanediol dehydrogenase / (S,S)-butanediol dehydrogenase / diacetyl reductase: Rahaq2_4978.
Pyruvate => Acetyl-CoA. 2 Reduced ferredoxin + Acetyl-CoA + CO2 + 2 H+ <=> 2 Oxidized ferredoxin + Pyruvate + CoA (R01196, EC 1.2.7.1). Catalysed by pyruvate-ferredoxin/flavodoxin oxidoreductase: Rahaq2_2237, Rahaq2_5091.
Butanal => Butanoyl-CoA. Butanal + CoA + NAD+ <=> Butanoyl-CoA + NADH + H+ (R01172, EC 1.2.1.10). Catalysed by acetaldehyde dehydrogenase / alcohol dehydrogenase: Rahaq2_2033.
Crotonoyl-CoA => Butanoyl-CoA. Butanoyl-CoA + NAD+ <=> Crotonoyl-CoA + NADH + H+ (R01171, EC 1.3.1.44). Catalysed by enoyl-[acyl-carrier protein] reductase / trans-2-enoyl-CoA reductase (NAD+): Rahaq2_4723.
Crotonoyl-CoA <=> (S)-3-Hydroxybutanoyl-CoA. (S)-3-Hydroxybutanoyl-CoA <=> Crotonoyl-CoA + H2O (R03026, EC 4.2.1.17). Catalysed by 3-hydroxyacyl-CoA dehydrogenase / enoyl-CoA hydratase / 3-hydroxybutyryl-CoA epimerase: Rahaq2_1281; 3-hydroxyacyl-CoA dehydrogenase / enoyl-CoA hydratase / 3-hydroxybutyryl-CoA epimerase / enoyl-CoA isomerase: Rahaq2_4267.
(S)-3-Hydroxybutanoyl-CoA <=> Acetoacetyl-CoA. (S)-3-Hydroxybutanoyl-CoA + NAD+ <=> Acetoacetyl-CoA + NADH + H+ (R01975, EC 1.1.1.35). Catalysed by 3-hydroxyacyl-CoA dehydrogenase / enoyl-CoA hydratase / 3-hydroxybutyryl-CoA epimerase: Rahaq2_1281; 3-hydroxyacyl-CoA dehydrogenase / enoyl-CoA hydratase / 3-hydroxybutyryl-CoA epimerase / enoyl-CoA isomerase: Rahaq2_4267.
(S)-3-Hydroxybutanoyl-CoA <=> Acetoacetyl-CoA. (S)-3-Hydroxybutanoyl-CoA + NADP+ <=> Acetoacetyl-CoA + NADPH + H+ (R01976, EC 1.1.1.157). Catalysed by 3-hydroxybutyryl-CoA dehydrogenase: Rahaq2_2101.
(S)-3-Hydroxybutanoyl-CoA <=> (R)-3-Hydroxybutanoyl-CoA (R03276, EC 5.1.2.3). Catalysed by 3-hydroxyacyl-CoA dehydrogenase / enoyl-CoA hydratase / 3-hydroxybutyryl-CoA epimerase: Rahaq2_1281; 3-hydroxyacyl-CoA dehydrogenase / enoyl-CoA hydratase / 3-hydroxybutyryl-CoA epimerase / enoyl-CoA isomerase: Rahaq2_4267.
4-Hydroxybutanoic acid <=> Succinate semialdehyde. 4-Hydroxybutanoic acid + NAD+ <=> Succinate semialdehyde + NADH + H+ (R01644, EC 1.1.1.61). Catalysed by 4-hydroxybutyrate dehydrogenase / sulfolactaldehyde 3-reductase: Rahaq2_4181.
meso-2,3-Butanediol <=> (R)-Acetoin. meso-2,3-Butanediol + NAD+ <=> (R)-Acetoin + NADH + H+ (R10505, EC 1.1.1.-). Catalysed by meso-butanediol dehydrogenase / (S,S)-butanediol dehydrogenase / diacetyl reductase: Rahaq2_4978.
